Path2Models BMID000000141080: genome-scale metabolic model of Picrophilus torridus (strain ATCC 700027 / DSM 9790 / JCM 10055 / NBRC 100828)
Generated automatically from KEGG and MetaCyc with the SuBliMinaL Toolbox for the Path2Models project (PMID 24180668). The file also holds 799 placeholder transport steps without genes, one for each metabolite, which are not listed.

The model has 683 reactions, 1540 metabolites and 419 genes. Metabolites by compartment: intracellular 754, extracellular 753, biomass 33.
The model assigns no subsystems; reactions are grouped by the KEGG pathway of their KEGG reaction, so a group may be only a fragment of its pathway. Arrows are two-way because the pipeline did not curate directions.

Subsystems (reactions, genes):
- Purine metabolism: 60, 59
- Glycolysis / Gluconeogenesis: 39, 35
- Arginine and proline metabolism: 38, 21
- Pyrimidine metabolism: 38, 39
- Porphyrin and chlorophyll metabolism: 33, 29
- Pyruvate metabolism: 28, 34
- Phenylalanine, tyrosine and tryptophan biosynthesis: 28, 21
- Alanine, aspartate and glutamate metabolism: 27, 21
- Cysteine and methionine metabolism: 26, 17
- Citrate cycle (TCA cycle): 25, 22
- Carbon fixation pathways in prokaryotes: 24, 44
- Methane metabolism: 22, 31
- Pentose phosphate pathway: 22, 16
- Glycine, serine and threonine metabolism: 21, 27
- Glyoxylate and dicarboxylate metabolism: 21, 22
- Aminoacyl-tRNA biosynthesis: 21, 23
- Carbon fixation in photosynthetic organisms: 18, 13
- Butanoate metabolism: 18, 23
- Valine, leucine and isoleucine biosynthesis: 17, 11
- Carotenoid biosynthesis: 17, 3
- Amino sugar and nucleotide sugar metabolism: 16, 12
- Reactions with no subsystem: 16, 30
- One carbon pool by folate: 16, 12
- Histidine metabolism: 16, 18
- Fatty acid degradation: 14, 14
- Lysine biosynthesis: 14, 13
- Starch and sucrose metabolism: 13, 12
- Fructose and mannose metabolism: 12, 9
- Galactose metabolism: 11, 7
- Valine, leucine and isoleucine degradation: 11, 20
- Propanoate metabolism: 11, 17
- Terpenoid backbone biosynthesis: 11, 12
- Pantothenate and CoA biosynthesis: 11, 6
- Folate biosynthesis: 11, 9
- Tyrosine metabolism: 10, 17
- Ubiquinone and other terpenoid-quinone biosynthesis: 9, 12
- Nicotinate and nicotinamide metabolism: 9, 5
- Fatty acid biosynthesis: 8, 2
- Fatty acid elongation: 7, 6
- Tryptophan metabolism: 7, 9
- Nitrogen metabolism: 7, 5
- Glutathione metabolism: 7, 4
- Riboflavin metabolism: 7, 6
- Lysine degradation: 6, 10
- beta-Alanine metabolism: 6, 5
- Phenylalanine metabolism: 6, 5
- Chlorocyclohexane and chlorobenzene degradation: 6, 1
- Selenocompound metabolism: 6, 7
- Streptomycin biosynthesis: 6, 8
- Chloroalkane and chloroalkene degradation: 6, 6
- Thiamine metabolism: 6, 5
- Cyanoamino acid metabolism: 5, 6
- C5-Branched dibasic acid metabolism: 5, 8
- Aminobenzoate degradation: 5, 10
- Pentose and glucuronate interconversions: 4, 5
- Benzoate degradation: 4, 11
- Polyketide sugar unit biosynthesis: 4, 6
- Glycerophospholipid metabolism: 4, 3
- Lipoic acid metabolism: 4, 3
- D-Glutamine and D-glutamate metabolism: 3, 3
- Glycerolipid metabolism: 3, 2
- Polycyclic aromatic hydrocarbon degradation: 3, 3
- Ascorbate and aldarate metabolism: 2, 1
- Biosynthesis of unsaturated fatty acids: 2, 2
- Synthesis and degradation of ketone bodies: 2, 5
- Sulfur metabolism: 2, 4
- Penicillin and cephalosporin biosynthesis: 2, 3
- Novobiocin biosynthesis: 2, 4
- Isoquinoline alkaloid biosynthesis: 2, 3
- Tropane, piperidine and pyridine alkaloid biosynthesis: 2, 3
- Bisphenol degradation: 2, 3
- Fluorobenzoate degradation: 2, 1
- Toluene degradation: 2, 1
- Naphthalene degradation: 2, 3
- Vitamin B6 metabolism: 2, 5
- Biotin metabolism: 2, 2
- N-Glycan biosynthesis: 2, 3
- Sphingolipid metabolism: 2, 2
- Retinol metabolism: 2, 3
- Inositol phosphate metabolism: 1, 1
- Taurine and hypotaurine metabolism: 1, 2
- Styrene degradation: 1, 1
- Caprolactam degradation: 1, 1
- Benzoxazinoid biosynthesis: 1, 1
- Butirosin and neomycin biosynthesis: 1, 1
- Biosynthesis of vancomycin group antibiotics: 1, 2
- Arachidonic acid metabolism: 1, 1
- Various types of N-glycan biosynthesis: 1, 2
- Lipopolysaccharide biosynthesis: 1, 1
- Biosynthesis of ansamycins: 1, 2
- Limonene and pinene degradation: 1, 1
- Ethylbenzene degradation: 1, 5
- Nitrotoluene degradation: 1, 3

Biomass reaction BIOMASS_REACTION: glycine + L-tyrosine zwitterion + L-aspartate(1-) + L-lysinium(1+) + L-threonine zwitterion + L-isoleucine zwitterion + L-leucine zwitterion + L-valine zwitterion + L-argininium(1+) + L-asparagine zwitterion + glutamate(1-) + L-glutamine zwitterion + L-proline + L-histidine zwitterion + L-alanine zwitterion + L-serine + L-cysteine zwitterion + L-methionine zwitterion + L-phenylalanine + L-tryptophan zwitterion + AMP + GMP(3-) + CMP + UMP(2-) + dAMP + dGMP(2-) + dCMP(2-) + dTMP + glycogen + ATP => ADP + phosphate + biomass